Pathway: Integrated stress response (ISR) signaling pathway - Ottowia testudinis
KEGG pathway otd04156
Organism: Ottowia testudinis (Prokaryotes > Bacteria > Betaproteobacteria > Ottowia)
Genes are placed on KEGG's reference pathway by orthology. The organism may not use every step.
Class: Cellular Processes > Cell growth and death

Genes:
* htpG (J1M35_18120): molecular chaperone HtpG [K04079]
* J1M35_03070: tRNA-Met [K14230]
* J1M35_04390: tRNA-Met [K14230]
* J1M35_07120: tRNA-Ile [K14230]
* dnaK (J1M35_11675): molecular chaperone DnaK [K04043]
* groL (J1M35_04925): chaperonin GroEL [K04077; EC 5.6.1.7]
* J1M35_06320: gamma-glutamylcyclotransferase [K07232; EC 4.3.2.7]
